Pathway: Vitamin B6 metabolism - Microaceticoccus formicicus
KEGG pathway mfom00750
Organism: Microaceticoccus formicicus (Prokaryotes > Bacteria > other Bacillota > Microaceticoccus)
Genes are placed on KEGG's reference pathway by orthology. The organism may not use every step.
Only part of this genome's gene assignments is listed here.
Class: Metabolism > Metabolism of cofactors and vitamins

Reactions
* D-Ribose 5-phosphate + D-Glyceraldehyde 3-phosphate + L-Glutamine => Pyridoxal phosphate. D-Ribose 5-phosphate + D-Glyceraldehyde 3-phosphate + L-Glutamine <=> Pyridoxal phosphate + L-Glutamate + 3 H2O + Orthophosphate (R10089, EC 4.3.3.6). Catalysed by pyridoxal 5'-phosphate synthase pdxS subunit: pdxS (VZL98_01420).
* O-Phospho-4-hydroxy-L-threonine => 4-Hydroxy-L-threonine. O-Phospho-4-hydroxy-L-threonine + H2O <=> 4-Hydroxy-L-threonine + Orthophosphate (R05086, EC 4.2.3.1). Catalysed by threonine synthase: thrC (VZL98_08520).
* Pyridoxal => Pyridoxal phosphate. ATP + Pyridoxal <=> ADP + Pyridoxal phosphate (R00174, EC 2.7.1.35). Catalysed by pyridoxine kinase: VZL98_06150.
* Pyridoxine => Pyridoxine phosphate. ATP + Pyridoxine <=> ADP + Pyridoxine phosphate (R01909, EC 2.7.1.35). Catalysed by pyridoxine kinase: VZL98_06150.
* Pyridoxamine => Pyridoxamine phosphate. ATP + Pyridoxamine <=> ADP + Pyridoxamine phosphate (R02493, EC 2.7.1.35). Catalysed by pyridoxine kinase: VZL98_06150.
